Cysteine and methionine metabolism - Brevibacillus aydinogluensis
KEGG pathway bayd00270
Organism: Brevibacillus aydinogluensis (Prokaryotes > Bacteria > Bacilli > Brevibacillus)
Projected from a reference pathway through KEGG orthologs, so not all of it need apply to this organism.
Only part of this genome's gene assignments is listed here.
Class: Metabolism > Amino acid metabolism

Cysteine and methionine are sulfur-containing amino acids. Cysteine is synthesized from serine through different pathways in different organism groups. In bacteria and plants, cysteine is converted from serine (via acetylserine) by transfer of hydrogen sulfide. In animals, methionine-derived homocysteine is used as sulfur source and its condensation product with serine (cystathionine) is converted to cysteine. Cysteine is metabolized to pyruvate in multiple routes. Methionine is an essential amino acid, which animals cannot synthesize. In bacteria and plants, methionine is synthesized from aspartate. S-Adenosylmethionine (SAM), synthesized from methionine and ATP, is a methyl group donor in many important transfer reactions including DNA methylation for regulation of gene expression. SAM may also be used to regenerate methionine in the methionine salvage pathway.

Methionine salvage pathway (module M00034, complete in this genome):
1) L-Methionine => S-Adenosyl-L-methionine. Orthophosphate + Diphosphate + S-Adenosyl-L-methionine <=> ATP + L-Methionine + H2O (R00177, EC 2.5.1.6). Catalysed by S-adenosylmethionine synthetase: metK (BSPP4475_02025).
2) S-Adenosyl-L-methionine => S-Adenosylmethioninamine. S-Adenosyl-L-methionine + H+ <=> S-Adenosylmethioninamine + CO2 (R00178, EC 4.1.1.50). Catalysed by S-adenosylmethionine decarboxylase: speD (BSPP4475_06350).
3) S-Adenosylmethioninamine => 5'-Methylthioadenosine. S-Adenosylmethioninamine + Putrescine <=> 5'-Methylthioadenosine + Spermidine (R01920, EC 2.5.1.16). Catalysed by spermidine synthase: speE (BSPP4475_00850), speE (BSPP4475_17160).
4) 5'-Methylthioadenosine => 5-Methylthio-D-ribose. 5'-Methylthioadenosine + H2O <=> Adenine + 5-Methylthio-D-ribose (R01401, EC 3.2.2.9). Catalysed by adenosylhomocysteine nucleosidase: BSPP4475_05170.
5) 5-Methylthio-D-ribose => S-Methyl-5-thio-D-ribose 1-phosphate. ATP + 5-Methylthio-D-ribose <=> ADP + S-Methyl-5-thio-D-ribose 1-phosphate (R04143, EC 2.7.1.100). Catalysed by 5-methylthioribose kinase: mtnK (BSPP4475_03400).
  Alternative to steps 4-5: 5'-Methylthioadenosine => S-Methyl-5-thio-D-ribose 1-phosphate. 5'-Methylthioadenosine + Orthophosphate <=> Adenine + S-Methyl-5-thio-D-ribose 1-phosphate (R01402, EC 2.4.2.28). Catalysed by purine-nucleoside/S-methyl-5'-thioadenosine phosphorylase / adenosine deaminase: pgeF (BSPP4475_06685).
6) S-Methyl-5-thio-D-ribose 1-phosphate <=> S-Methyl-5-thio-D-ribulose 1-phosphate (R04420, EC 5.3.1.23). Catalysed by methylthioribose-1-phosphate isomerase: mtnA (BSPP4475_03405).
7) S-Methyl-5-thio-D-ribulose 1-phosphate => 2,3-Diketo-5-methylthiopentyl-1-phosphate. S-Methyl-5-thio-D-ribulose 1-phosphate <=> 2,3-Diketo-5-methylthiopentyl-1-phosphate + H2O (R07392, EC 4.2.1.109). Catalysed by methylthioribulose-1-phosphate dehydratase: BSPP4475_03365.
8) 2,3-Diketo-5-methylthiopentyl-1-phosphate <=> 2-Hydroxy-3-keto-5-methylthiopentenyl-1-phosphate (R07393, EC 5.3.2.5). Catalysed by 2,3-diketo-5-methylthiopentyl-1-phosphate enolase: BSPP4475_03375.
9) 2-Hydroxy-3-keto-5-methylthiopentenyl-1-phosphate => 1,2-Dihydroxy-5-(methylthio)pent-1-en-3-one. 2-Hydroxy-3-keto-5-methylthiopentenyl-1-phosphate + H2O <=> 1,2-Dihydroxy-5-(methylthio)pent-1-en-3-one + Orthophosphate (R07394, EC 3.1.3.87). Catalysed by 2-hydroxy-3-keto-5-methylthiopentenyl-1-phosphate phosphatase: BSPP4475_03370.
10) 1,2-Dihydroxy-5-(methylthio)pent-1-en-3-one => 4-Methylthio-2-oxobutanoic acid. 1,2-Dihydroxy-5-(methylthio)pent-1-en-3-one + Oxygen <=> 4-Methylthio-2-oxobutanoic acid + Formate (R07364, EC 1.13.11.54). Catalysed by 1,2-dihydroxy-3-keto-5-methylthiopentene dioxygenase: BSPP4475_03360.
11) 4-Methylthio-2-oxobutanoic acid <=> L-Methionine. L-Glutamine + 4-Methylthio-2-oxobutanoic acid <=> 2-Oxoglutaramate + L-Methionine (R12507, EC 2.6.1.117). Catalysed by L-glutamine---4-(methylsulfanyl)-2-oxobutanoate aminotransferase: BSPP4475_05065.

Methionine biosynthesis, aspartate => homoserine => methionine (module M00017, complete in this genome):
1) L-Aspartate => 4-Phospho-L-aspartate. ATP + L-Aspartate <=> ADP + 4-Phospho-L-aspartate (R00480, EC 2.7.2.4). Catalysed by aspartate kinase: dapG (BSPP4475_09200), BSPP4475_10290, BSPP4475_14550.
2) 4-Phospho-L-aspartate => L-Aspartate 4-semialdehyde. L-Aspartate 4-semialdehyde + Orthophosphate + NADP+ <=> 4-Phospho-L-aspartate + NADPH + H+ (R02291, EC 1.2.1.11). Catalysed by aspartate-semialdehyde dehydrogenase: BSPP4475_09195.
3) L-Aspartate 4-semialdehyde <=> L-Homoserine. L-Homoserine + NAD+ <=> L-Aspartate 4-semialdehyde + NADH + H+ (R01773, EC 1.1.1.3). Catalysed by homoserine dehydrogenase: BSPP4475_06910, BSPP4475_13850. Alternatively: L-Homoserine + NADP+ <=> L-Aspartate 4-semialdehyde + NADPH + H+ (R01775, EC 1.1.1.3). Catalysed by homoserine dehydrogenase: BSPP4475_06910, BSPP4475_13850.
4) L-Homoserine <=> O-Succinyl-L-homoserine. Succinyl-CoA + L-Homoserine <=> CoA + O-Succinyl-L-homoserine (R01777, EC 2.3.1.46). Catalysed by homoserine O-succinyltransferase/O-acetyltransferase: metA (BSPP4475_17540).
5) O-Succinyl-L-homoserine => L-Cystathionine. O-Succinyl-L-homoserine + L-Cysteine <=> L-Cystathionine + Succinate (R03260, EC 2.5.1.48). Catalysed by cystathionine gamma-synthase: BSPP4475_06400.
6) From the product of step 3: L-Homoserine => O-Phospho-L-homoserine. ATP + L-Homoserine <=> ADP + O-Phospho-L-homoserine (R01771, EC 2.7.1.39). Catalysed by homoserine kinase: thrB (BSPP4475_13840).
7) O-Phospho-L-homoserine => L-Cystathionine. Reaction R13363.
8) L-Cystathionine => L-Homocysteine. L-Cystathionine + H2O <=> L-Homocysteine + Ammonia + Pyruvate (R01286, EC 4.4.1.13). Catalysed by cysteine-S-conjugate beta-lyase: BSPP4475_06405; cysteine-S-conjugate beta-lyase: BSPP4475_12060.
9) L-Homocysteine => L-Methionine. 5-Methyltetrahydrofolate + L-Homocysteine <=> Tetrahydrofolate + L-Methionine (R00946, EC 2.1.1.13). Catalysed by 5-methyltetrahydrofolate--homocysteine methyltransferase: metH (BSPP4475_12375); methionine synthase / methylenetetrahydrofolate reductase (NADH): BSPP4475_12370.

Cysteine biosynthesis, serine => cysteine (module M00021, complete in this genome):
1) L-Serine <=> O-Acetyl-L-serine. L-Serine + Acetyl-CoA <=> O-Acetyl-L-serine + CoA (R00586, EC 2.3.1.30). Catalysed by serine O-acetyltransferase: cysE (BSPP4475_19750).
2) O-Acetyl-L-serine + Hydrogen sulfide => L-Cysteine. O-Acetyl-L-serine + Hydrogen sulfide <=> L-Cysteine + Acetate (R00897, EC 2.5.1.47). Catalysed by cysteine synthase: cysK (BSPP4475_14435), cysK (BSPP4475_19910).

Cysteine biosynthesis, methionine => cysteine (module M00609, partly present):
1) L-Methionine => S-Adenosyl-L-methionine. Reaction R00177 (metK), as in step 1 of module M00034.
2) S-Adenosyl-L-methionine => S-Adenosyl-L-homocysteine. Reaction R10404.
3) S-Adenosyl-L-homocysteine => S-Ribosyl-L-homocysteine. S-Adenosyl-L-homocysteine + H2O <=> S-Ribosyl-L-homocysteine + Adenine (R00194, EC 3.2.2.9). Catalysed by adenosylhomocysteine nucleosidase: BSPP4475_05170.
4) S-Ribosyl-L-homocysteine => L-Homocysteine. Reaction R01291.
5) L-Homocysteine => L-Cystathionine. O-Acetyl-L-serine + L-Homocysteine <=> L-Cystathionine + Acetate (R10305, EC 2.5.1.134). Catalysed by cystathionine beta-synthase (O-acetyl-L-serine): cysK (BSPP4475_03820).
6) L-Cystathionine <=> L-Cysteine. L-Cystathionine + H2O <=> L-Cysteine + Ammonia + 2-Oxobutanoate (R01001, EC 4.4.1.1). Catalysed by cystathionine gamma-lyase / homocysteine desulfhydrase: BSPP4475_03825.

Further reactions:
  S-Adenosyl-L-homocysteine => L-Homocysteine. S-Adenosyl-L-homocysteine + H2O <=> Adenosine + L-Homocysteine (R00192, EC 3.13.2.1). Catalysed by adenosylhomocysteinase: ahcY (BSPP4475_06540).
  L-Methionine => Methanethiol. L-Methionine + H2O <=> Methanethiol + Ammonia + 2-Oxobutanoate (R00654, EC 4.4.1.11). Catalysed by methionine-gamma-lyase: BSPP4475_09655.
  Methanethiol => L-Methionine. O-Acetyl-L-homoserine + Methanethiol <=> L-Methionine + Acetate (R00651, EC 2.5.1.49). Catalysed by O-acetylhomoserine (thiol)-lyase: BSPP4475_18770.
  5'-Methylthioadenosine => 5'-S-Methyl-5'-thioinosine. 5'-Methylthioadenosine + H2O <=> 5'-S-Methyl-5'-thioinosine + Ammonia (R09660, EC 3.5.4.31). Catalysed by 5-methylthioadenosine/S-adenosylhomocysteine deaminase: BSPP4475_10770, BSPP4475_15385.
  1,2-Dihydroxy-5-(methylthio)pent-1-en-3-one => 3-(Methylthio)propanoate. 1,2-Dihydroxy-5-(methylthio)pent-1-en-3-one + Oxygen <=> 3-(Methylthio)propanoate + Formate + CO (R07363, EC 1.13.11.53). Catalysed by 1,2-dihydroxy-3-keto-5-methylthiopentene dioxygenase: BSPP4475_03360.
  S-Inosyl-L-homocysteine => S-Adenosyl-L-homocysteine. S-Adenosyl-L-homocysteine + H2O <=> S-Inosyl-L-homocysteine + Ammonia (R00193, EC 3.5.4.28). Catalysed by 5-methylthioadenosine/S-adenosylhomocysteine deaminase: BSPP4475_10770, BSPP4475_15385.
  L-Homoserine => O-Acetyl-L-homoserine. Acetyl-CoA + L-Homoserine <=> CoA + O-Acetyl-L-homoserine (R01776, EC 2.3.1.31). Catalysed by homoserine O-succinyltransferase/O-acetyltransferase: metA.
  O-Acetyl-L-homoserine => L-Homocysteine. O-Acetyl-L-homoserine + Hydrogen sulfide <=> L-Homocysteine + Acetate (R01287, EC 2.5.1.49). Catalysed by O-acetylhomoserine (thiol)-lyase: BSPP4475_18770.
  O-Acetyl-L-homoserine => L-Homocysteine. O-Acetyl-L-homoserine + Thiosulfate + Thioredoxin + H+ <=> L-Homocysteine + Sulfite + Thioredoxin disulfide + Acetate (R02026). Catalysed by cystathionine gamma-synthase: BSPP4475_06400; O-acetylhomoserine (thiol)-lyase: BSPP4475_18770.
  O-Acetyl-L-homoserine => L-Cystathionine. O-Acetyl-L-homoserine + L-Cysteine <=> L-Cystathionine + Acetate (R03217, EC 2.5.1.48). Catalysed by cystathionine gamma-synthase: BSPP4475_06400.
  O-Succinyl-L-homoserine => 2-Oxobutanoate. O-Succinyl-L-homoserine + H2O <=> 2-Oxobutanoate + Succinate + Ammonia (R00999, EC 2.5.1.48). Catalysed by cystathionine gamma-synthase: BSPP4475_06400.
  2-Oxobutanoate <=> (S)-2-Aminobutanoate. (S)-2-Aminobutanoate + 2-Oxoglutarate <=> 2-Oxobutanoate + L-Glutamate (R10991, EC 2.6.1.42). Catalysed by branched-chain amino acid aminotransferase: BSPP4475_13340.
  O-Succinyl-L-homoserine => L-Homocysteine. O-Succinyl-L-homoserine + Hydrogen sulfide <=> L-Homocysteine + Succinate (R01288, EC 2.5.1.48). Catalysed by cystathionine gamma-synthase: BSPP4475_06400.
  L-Cysteine <=> Pyruvate. L-Cysteine + H2O <=> Hydrogen sulfide + Pyruvate + Ammonia (R00782, EC 4.4.1.1, 4.4.1.13). Catalysed by cysteine-S-conjugate beta-lyase: BSPP4475_06405; cysteine-S-conjugate beta-lyase: BSPP4475_12060; cystathionine gamma-lyase / homocysteine desulfhydrase: BSPP4475_03825.
  Mercaptopyruvate => Pyruvate. Mercaptopyruvate + Thioredoxin <=> Hydrogen sulfide + Pyruvate + Thioredoxin disulfide (R03105, EC 2.8.1.2). Catalysed by thiosulfate/3-mercaptopyruvate sulfurtransferase: BSPP4475_12340.
  L-Cysteine <=> D-Cysteine (R00903, EC 5.1.1.10). Catalysed by amino-acid racemase: BSPP4475_14555.
  L-Cystine => Thiocysteine. L-Cystine + H2O <=> Pyruvate + Ammonia + Thiocysteine (R02408, EC 4.4.1.1, 4.4.1.13). Catalysed by cysteine-S-conjugate beta-lyase: BSPP4475_06405; cysteine-S-conjugate beta-lyase: BSPP4475_12060; cystathionine gamma-lyase / homocysteine desulfhydrase: BSPP4475_03825.
  L-Serine => Dehydroalanine. L-Serine <=> Dehydroalanine + H2O (R00590, EC 4.3.1.17). Catalysed by L-serine dehydratase: sdaAB (BSPP4475_07185), sdaAA (BSPP4475_07190), BSPP4475_10005.
  3-Phosphonooxypyruvate <=> 3-Phospho-D-glycerate. 3-Phospho-D-glycerate + NAD+ <=> 3-Phosphonooxypyruvate + NADH + H+ (R01513, EC 1.1.1.95). Catalysed by D-3-phosphoglycerate dehydrogenase / 2-oxoglutarate reductase: BSPP4475_08735, serA (BSPP4475_11255).
  O-Phospho-L-serine => L-Cysteine. O-Phospho-L-serine + Hydrogen sulfide <=> L-Cysteine + Orthophosphate (R07274, EC 2.5.1.47). Catalysed by cysteine synthase: cysK.
  (2R)-3-Sulfolactate <=> 3-Sulfopyruvate. (2R)-3-Sulfolactate + NAD+ <=> 3-Sulfopyruvate + NADH + H+ (R07136, EC 1.1.1.37). Catalysed by malate dehydrogenase: mdh (BSPP4475_15120).

Modules complete in this genome:
  Cysteine biosynthesis, serine => cysteine (M00021)
  Methionine salvage pathway (M00034)
  Methionine biosynthesis, aspartate => homoserine => methionine (M00017)
